MapMan bin: Cell division > meiotic recombination > meiotic crossover > class II interference-insensitive crossover pathway > MUS81-independent pathway > crosslink repair helicase (HRQ1)
Species: Glycine max
Database: MapMan bin assignment (MapMan store resource 533)
Identifier: 13.3.5.2.2.3
Parent bin: Cell division > meiotic recombination > meiotic crossover > class II interference-insensitive crossover pathway > MUS81-independent pathway

Genes assigned to this bin (1):
- LOC100819522 (uncharacterized ATP-dependent helicase YprA)
